EMBL GEMs Aneurinibacillus tyrosinisolvens LL 002: genome-scale metabolic model of Aneurinibacillus tyrosinisolvens LL 002
Built automatically with CarveMe from the RefSeq genome (Machado et al. 2018, PMID 30192979).

The model has 1822 reactions, 1289 metabolites and 973 genes. Metabolites by compartment: cytosol 872, extracellular space 218, periplasm 199.
The model file names no subsystems; reactions are grouped by the subsystem or pathway that their identifiers have in BiGG, VMH, KEGG or MetaCyc, so a group may be only a fragment of its pathway.

Subsystems (reactions, genes):
- Exchange and demand reactions: 219, 0
- Transport, Inner Membrane: 125, 65
- Cofactor and Prosthetic Group Biosynthesis: 118, 105
- Transport: 109, 101
- Cell Envelope Biosynthesis: 107, 54
- Alternate Carbon Metabolism: 104, 99
- Glycerophospholipid metabolism: 103, 16
- Transport, Outer Membrane Porin: 97, 1
- Nucleotide Salvage Pathway: 97, 51
- Transport, extracellular: 51, 37
- Membrane Lipid Metabolism: 49, 28
- Arginine and proline metabolism: 34, 36
- Inorganic Ion Transport and Metabolism: 29, 19
- Amino acids and related molecules: 26, 23
- Reactions with no subsystem: 24, 24
- Purine and Pyrimidine Biosynthesis: 22, 25
- Glycolysis / Gluconeogenesis: 22, 30
- Tyrosine, Tryptophan, and Phenylalanine Metabolism: 19, 27
- Valine, leucine, and isoleucine metabolism: 18, 19
- Aromatic Compounds Degradation, Toluene Pathway: 17, 8
- Transport, Outer Membrane: 16, 1
- Methionine Metabolism: 16, 11
- Carbohydrates and related molecules: 16, 17
- Threonine and Lysine Metabolism: 14, 21
- Cysteine Metabolism: 13, 17
- Pyruvate metabolism: 11, 15
- Citric Acid Cycle: 11, 22
- Glycine and Serine Metabolism: 11, 17
- Pentose phosphate pathway: 11, 17
- Murein Recycling: 10, 9
- Histidine metabolism: 10, 12
- Folate Metabolism: 9, 10
- Membrane Metabolism: 9, 1
- Murein Biosynthesis: 9, 6
- Central Metabolism: 8, 11
- Amino Acid Metabolism: 8, 5
- Vitamins and Cofactor Biosynthesis: 8, 6
- Nitrogen metabolism: 8, 5
- Phosphate and sulfur: 8, 3
- Oxidative Phosphorylation: 8, 17
- 4 hydroxyphenylacetate catabolism: 7, 5
- Tyrosine metabolism: 7, 5
- Aromatic Compounds Degradation, B Ketoadipate pathway: 7, 2
- Aromatic Compound degradation: 7, 5
- Valine, leucine and isoleucine degradation: 7, 9
- Nucleotides and nucleic acids: 6, 5
- Lipids: 6, 6
- Alanine and Aspartate Metabolism: 6, 14
- Lysine metabolism: 6, 4
- Anaplerotic Reactions: 6, 8
- Coenzymes and prosthetic groups: 5, 4
- Fatty Acid Metabolism: 5, 1
- Energy Metabolism: 5, 4
- Nucleotide Metabolism: 4, 4
- Glycerolipid metabolism: 4, 9
- Methylglyoxal Metabolism: 4, 7
- Glycine, serine and threonine metabolism: 4, 4
- Membrane bioenergetics: 4, 9
- Pyrimidine metabolism: 4, 3
- Glutamate metabolism: 4, 4
- Glyoxylate and dicarboxylate metabolism: 4, 5
- Glyoxylate Metabolism: 4, 5
- NAD Metabolism: 4, 4
- Butanoate metabolism: 3, 2
- Fatty Acid Degradation: 3, 7
- Riboflavin metabolism: 3, 3
- Sulfur metabolism: 3, 3
- Pyrimidine catabolism: 3, 2
- Fatty acid activation: 3, 4
- Putative Transporters: 3, 2
- Galactose metabolism: 3, 1
- TCA cycle: 3, 5
- Glycolysis: 2, 2
- PHAs Metabolism: 2, 1
- Propanoate metabolism: 2, 4
- Nucleotides: 2, 2
- 1 2 Propanediol Catabolism: 2, 1
- Redox Metabolism: 2, 4
- Purine metabolism: 2, 2
- Other Amino Acid Metabolism: 2, 4
- Folate biosynthesis: 2, 2
- Fructose and mannose metabolism: 2, 5
- Mannan Metabolism: 2, 1
- Biomass and maintenance functions: 2, 3
- Gluconeogenesis: 2, 0
- Phenylalanine metabolism: 2, 1
- Respiration: 2, 3
- Pentose and glucuronate interconversions: 2, 1
- Glycine, serine, alanine, and threonine metabolism: 2, 1
- Benzoate degradation: 1, 2
- Urea cycle and metabolism of amino groups: 1, 1
- Vitamins & Cofactor Biosynthesis: 1, 2
- Alternate Carbon, Butanediol Metabolism: 1, 3
- Purine metabolism (De novo): 1, 2
- Stickland Reaction: 1, 1
- Alternate Carbon and Nitrogen source, Amines and Polyamines Metabolism: 1, 2
- Other function: 1, 1
- Fatty acid synthesis: 1, 0
- Methane metabolism: 1, 4
- Photosynthesis: 1, 0
- Respiratory chain: 1, 0
- One carbon pool by folate: 1, 1
- Glutathione metabolism: 1, 1
- Nitrite metabolism: 1, 1
- Terpenoid backbone biosynthesis: 1, 2
- Citrate cycle (TCA cycle): 1, 1
- Starch and sucrose metabolism: 1, 1
- Inositol phosphate metabolism: 1, 0
- Inositol Metabolism: 1, 1
- Nicotinate and nicotinamide metabolism: 1, 1
- Other: 1, 0
- Nitrate Reduction Pathway: 1, 0
- Photorespiration/Glyoxylate Degredation: 1, 2
- CoA Biosynthesis: 1, 0
- Vitamin B6 metabolism: 1, 1
- Raffinose Metabolism: 1, 1
- Secondary transporters: 1, 0
- Cofactor Metabolism: 1, 0
- Glycogen and sucrose metabolism: 1, 1
- Oxidoreduction of electron transfer metabolites: 1, 1
- SUCC transport: 1, 1
- Cofactor and Prosthetic Group Metabolism: 1, 5
- ATP-driven transport: 1, 10
- Thiamine metabolism: 1, 1
- Tryptophan metabolism: 1, 4
- Aminosugar metabolism: 1, 1

Biomass reaction Biomass reaction: 0.000215957 10-Formyltetrahydrofolate + 0.497466 L-Alanine + 0.000215957 S-Adenosyl-L-methionine + 0.286451 L-Arginine + 0.233442 L-Asparagine + 0.233442 L-Aspartate + 52.4155 ATP + 0.00504062 Calcium + 0.00504062 Chloride + 0.000557809 Coenzyme A + 9.68419e-05 Co2+ + 0.129292 CTP + 0.000686609 Cu2+ + 0.0886878 L-Cysteine + 0.0253397 DATP + 0.0261638 DCTP + 0.0261638 DGTP + 0.0253397 DTTP + 0.000215957 Flavin adenine dinucleotide oxidized + 0.00650293 Fe2+ + 0.00756142 Fe3+ + 0.254849 L-Glutamine + 0.254849 L-Glutamate + 0.59329 Glycine + 0.208303 GTP + 47.0666 H2O + 0.0917461 L-Histidine + 0.281354 L-Isoleucine + 0.189029 Potassium + 0.436303 L-Leucine + 0.332324 L-Lysine + 0.148832 L-Methionine + 0.00840103 Magnesium + 0.000215957 5,10-Methylenetetrahydrofolate + 0.000669178 Mn2+ + 9.68419e-05 Menaquinol 8 + 0.00177318 Nicotinamide adenine dinucleotide + 0.000432883 Nicotinamide adenine dinucleotide phosphate + 0.179414 L-Phenylalanine + 0.214074 L-Proline + 0.000215957 Pyridoxal 5'-phosphate + 0.000215957 Riboflavin + 0.208977 L-Serine + 0.004201 Sulfate + 0.000215957 5,6,7,8-Tetrahydrofolate + 0.000215957 Thiamine diphosphate + 0.245675 L-Threonine + 0.0550478 L-Tryptophan + 0.133541 L-Tyrosine + 0.0968419 Undecaprenyl-diphospho-N-acetylmuramoyl-(N-acetylglucosamine)-L-ala-D-glu-meso-2,6-diaminopimeloyl-D-ala-D-ala + 0.139553 UTP + 0.409798 L-Valine + 0.000330231 Zinc => 52.2462 ADP + 52.2462 H+ + 52.242 Phosphate + 0.749462 Diphosphate